Organism: Amycolatopsis vastitatis. Proteins placed by automatic annotation (unreviewed entries).

Sub-pathway: L-ectoine from L-aspartate 4-semialdehyde
Step 1 of 3: diaminobutyrate--2-oxoglutarate transaminase (EC 2.6.1.76). Genes: ectB (CF165_43975, A0A229SME2)
  L-2,4-diaminobutanoate + 2-oxoglutarate = L-aspartate 4-semialdehyde + L-glutamate [RHEA:11160]
Step 2 of 3: diaminobutyrate acetyltransferase (EC 2.3.1.178). Genes: ectA (CF165_43970, A0A229SN25)
  L-2,4-diaminobutanoate + acetyl-CoA = (2S)-4-acetamido-2-aminobutanoate + CoA + H(+) [RHEA:16901]
Step 3 of 3: ectoine synthase (EC 4.2.1.108). Genes: ectC (CF165_43980, A0A229SMX3)
  (2S)-4-acetamido-2-aminobutanoate = L-ectoine + H2O [RHEA:17281]

Pathway: ectoine biosynthesis (amine and polyamine biosynthesis) in Amycolatopsis vastitatis.
